EMBL GEMs Gordonia neofelifaecis NRRL B 59395: Pyruvate metabolism
Organism: Gordonia neofelifaecis NRRL B 59395
10 reactions and 13 genes.
The model file names no subsystems; reactions are grouped by the subsystem or pathway that their identifiers have in BiGG, VMH, KEGG or MetaCyc, so a group may be only a fragment of its pathway.

reaction | equation | compartment | EC | gene rule | PMID
Acetate kinase | Acetate + ATP <=> Acetyl phosphate + ADP | cytosol | 2.7.2.15 | WP_009680056.1 or WP_009680567.1 | -
Phosphotransacetylase | Acetyl-CoA + Phosphate <=> Acetyl phosphate + CoA | cytosol | 2.3.1.8 | WP_009680566.1 | -
Acetyl-CoA synthetase | Acetate + ATP + CoA => Acetyl-CoA + AMP + Diphosphate | cytosol | 6.2.1.1 | WP_009679442.1 or WP_009679678.1 | -
Acetaldehyde dehydrogenase (acetylating) | Acetaldehyde + CoA + NAD+ <=> Acetyl-CoA + H+ + NADH | cytosol | 1.2.1.10 | WP_009678646.1 | -
Aldose reductase (acetol) | Acetol + H+ + NADPH => (S)-Propane-1,2-diol + NADP+ | cytosol | - | - | -
(S)-Malate:(acceptor) oxidoreductase | FAD + L-Malate => FADH2 + Oxaloacetate | cytosol | 1.1.5.4 | WP_009678895.1 | -
D-Lactaldehyde NAD+ oxidoreductase (glutathione-formylating) | Reduced glutathione + D-Lactaldehyde + NAD+ <=> H+ + (R)-S-Lactoylglutathione + NADH | cytosol | - | WP_009678423.1 or WP_009680169.1 | -
L LACD | L-Lactate + 2 Ferricytochrome c => Pyruvate + 2 Ferrocytochrome c C42H53FeN8O6S2 | cytosol | - | WP_009680800.1 | -
Alcohol dehydrogenase  reverse rxn  acetaldehyde   ethanol | Acetaldehyde + H+ + NADH => Ethanol + NAD+ | cytosol | 1.1.1.71 | WP_083812640.1 | -
Alcohol dehydrogenase (ethanol) | Ethanol + NAD+ <=> Acetaldehyde + H+ + NADH | cytosol | 1.1.1.71 | WP_009678089.1 or WP_009678092.1 or WP_009680169.1 or WP_083812640.1 | -

Genes: WP_009678646.1, WP_009680056.1, WP_009680567.1, WP_009679442.1, WP_009679678.1, WP_083812640.1, WP_009678089.1, WP_009678092.1, WP_009680169.1, WP_009678895.1, WP_009678423.1, WP_009680800.1, WP_009680566.1